Tryptophan metabolism in Lelliottia amnigena
Subsystem of Lelliottia_amnigena_S47_bc47_testmultiplegenomes (TheMEMOLab/SalmonMicrobialGenomeAtlas_SMGA), a genome-scale metabolic model of Lelliottia amnigena. It holds 9 reactions and 11 genes.

reaction | equation | compartment | EC | gene rule | PMID
Acetyl Coenzyme A C-Acetyltransferase | 2 Acetyl-CoA <=> Acetoacetyl-CoA + CoA | cytosol | 2.3.1.9 | Lelliottia_amnigena_S47_bc47__testmultiplegenomes.RAST.CDS.4898 or (Lelliottia_amnigena_S47_bc47__testmultiplegenomes.RAST.CDS.262 or Lelliottia_amnigena_S47_bc47__testmultiplegenomes.RAST.CDS.4141) | -
anthranilate synthase | chorismate + L-glutamine => anthranilate + L-glutamate + H+ + Pyruvate | cytosol | 4.1.3.27 | (Lelliottia_amnigena_S47_bc47__testmultiplegenomes.RAST.CDS.1101 or Lelliottia_amnigena_S47_bc47__testmultiplegenomes.RAST.CDS.1102) and (Lelliottia_amnigena_S47_bc47__testmultiplegenomes.RAST.CDS.1104 or Lelliottia_amnigena_S47_bc47__testmultiplegenomes.RAST.CDS.1103) | -
anthranilate phosphoribosyltransferase | anthranilate + 5-Phospho-alpha-D-ribose 1-diphosphate => Diphosphate + N-(5-Phospho-D-ribosyl)anthranilate | cytosol | 2.4.2.18 | Lelliottia_amnigena_S47_bc47__testmultiplegenomes.RAST.CDS.1101 or Lelliottia_amnigena_S47_bc47__testmultiplegenomes.RAST.CDS.1102 | -
phosphoribosylanthranilate isomerase | N-(5-Phospho-D-ribosyl)anthranilate <=> 1-(2-Carboxyphenylamino)-1-deoxy-D-ribulose 5-phosphate | cytosol | 5.3.1.24 | Lelliottia_amnigena_S47_bc47__testmultiplegenomes.RAST.CDS.1100 | -
indole-3-glycerol-phosphate synthase | 1-(2-Carboxyphenylamino)-1-deoxy-D-ribulose 5-phosphate + H+ => C-(3-Indolyl)-glycerol 3-phosphate + CO2 + H2O | cytosol | 4.1.1.48 | Lelliottia_amnigena_S47_bc47__testmultiplegenomes.RAST.CDS.1100 | -
tryptophan synthase (indoleglycerol phosphate) | C-(3-Indolyl)-glycerol 3-phosphate + L-serine => Glyceraldehyde 3-phosphate + H2O + L-tryptophan | cytosol | 4.2.1.20 | Lelliottia_amnigena_S47_bc47__testmultiplegenomes.RAST.CDS.1097 and (Lelliottia_amnigena_S47_bc47__testmultiplegenomes.RAST.CDS.1098 or Lelliottia_amnigena_S47_bc47__testmultiplegenomes.RAST.CDS.1099) | -
(1S,2R)-1-C-(indol-3-yl)glycerol 3-phosphate | C-(3-Indolyl)-glycerol 3-phosphate <=> Glyceraldehyde 3-phosphate + Indole | cytosol | - | (Lelliottia_amnigena_S47_bc47__testmultiplegenomes.RAST.CDS.1099 or Lelliottia_amnigena_S47_bc47__testmultiplegenomes.RAST.CDS.1098) and Lelliottia_amnigena_S47_bc47__testmultiplegenomes.RAST.CDS.1097 | -
tryptophan synthase (indole) | Indole + L-serine => H2O + L-tryptophan | cytosol | 4.2.1.122, 4.2.1.20 | (Lelliottia_amnigena_S47_bc47__testmultiplegenomes.RAST.CDS.1099 or Lelliottia_amnigena_S47_bc47__testmultiplegenomes.RAST.CDS.1098) and Lelliottia_amnigena_S47_bc47__testmultiplegenomes.RAST.CDS.1097 | -
anthranilate synthase 2 | chorismate + Ammonium => anthranilate + H2O + H+ + Pyruvate | cytosol | 4.1.3.27 | (Lelliottia_amnigena_S47_bc47__testmultiplegenomes.RAST.CDS.1104 or Lelliottia_amnigena_S47_bc47__testmultiplegenomes.RAST.CDS.1103) and (Lelliottia_amnigena_S47_bc47__testmultiplegenomes.RAST.CDS.1101 or Lelliottia_amnigena_S47_bc47__testmultiplegenomes.RAST.CDS.1102) | -